Carbohydrate-active enzymes of one genome, by CAZy family (locus or protein name [GenBank protein]).
Glycoside Hydrolases (GH) in 30 proteins; GlycosylTransferases (GT) in 46 proteins; Polysaccharide Lyases (PL) in 4 proteins; Carbohydrate Esterases (CE) in 4 proteins; Auxiliary Activitys (AA) in 1 proteins; Carbohydrate-Binding Modules (CBM) in 8 proteins

GH1 (1): J3P97_10120 [XXE57208.1]
GH3 (2): J3P97_06260 (BglX) [XXE55786.1]; J3P97_17690 (NagZ) [XXE52796.1]
GH13 (6): J3P97_16925 (TreS) [XXE52649.1]; J3P97_16930 [XXE52650.1]; J3P97_13955 [XXE52095.1]; J3P97_11475 (TreS) [XXE56725.1]; J3P97_13960 [XXE52096.1]; J3P97_15155 [XXE52321.1]
GH15 (1): J3P97_08500 [XXE56198.1]
GH19 (2): J3P97_21010 [XXE53415.1]; J3P97_21020 [XXE53416.1]
GH20 (1): J3P97_04235 [XXE55406.1]
GH23 (4): J3P97_25865 [XXE54326.1]; J3P97_18515 [XXE52949.1]; J3P97_04995 (MltF) [XXE55544.1]; J3P97_17755 [XXE52809.1]
GH23+CBM50+CBM50 (1): J3P97_16080 [XXE52487.1]
GH37 (1): J3P97_11885 (TreA) [XXE57242.1]
GH73 (1): J3P97_19200 (FlgJ) [XXE57301.1]
GH77 (1): J3P97_15150 (MalQ) [XXE52320.1]
GH102 (1): J3P97_25270 [XXE54210.1]
GH103 (2): J3P97_23605 [XXE53903.1]; J3P97_23640 (MltB) [XXE53908.1]
GH186 (2): J3P97_21590 [XXE53526.1]; J3P97_01845 [XXE54959.1]
GT2 (12): J3P97_04810 (Alg8) [XXE57165.1]; J3P97_09145 [XXE56314.1]; J3P97_05125 [XXE55568.1]; J3P97_18630 [XXE52969.1]; J3P97_19180 [XXE53076.1]; J3P97_01850 (MdoH) [XXE54960.1]; J3P97_09140 [XXE56313.1]; J3P97_02320 [XXE55051.1]; J3P97_00720 (PgaC) [XXE54749.1]; J3P97_11285 [XXE56693.1]; J3P97_02130 [XXE55014.1]; J3P97_11325 [XXE57236.1]
GT2+GT2+GTnc (1): J3P97_19185 [XXE53077.1]
GT2+GT4 (1): J3P97_19250 [XXE53088.1]
GT4 (8): J3P97_02290 [XXE55045.1]; J3P97_09155 [XXE56316.1]; J3P97_18685 [XXE52980.1]; J3P97_23235 [XXE53836.1]; J3P97_10110 [XXE56491.1]; J3P97_04230 [XXE55405.1]; J3P97_18705 [XXE52983.1]; J3P97_05345 [XXE55611.1]
GT4+GT2 (1): J3P97_11295 [XXE57234.1]
GT5 (1): J3P97_15140 (GlgA) [XXE52318.1]
GT9 (2): J3P97_02280 (WaaF) [XXE55043.1]; J3P97_02285 (WaaC) [XXE55044.1]
GT19 (1): J3P97_21235 (LpxB) [XXE53457.1]
GT28 (1): J3P97_04660 (MurG) [XXE55482.1]
GT30 (1): J3P97_02390 (WaaA) [XXE55064.1]
GT35 (1): J3P97_01725 [XXE54936.1]
GT51 (3): J3P97_25560 (MtgA) [XXE54267.1]; J3P97_22600 (MrcB) [XXE53715.1]; J3P97_01985 [XXE57137.1]
GT73 (1): J3P97_21015 [XXE57316.1]
GT104 (1): J3P97_18425 (EarP) [XXE52931.1]
GT119 (2): J3P97_23645 (RodA) [XXE57329.1]; J3P97_04655 (FtsW) [XXE57161.1]
GT121 (1): J3P97_02480 [XXE55082.1]
GTnc (3): J3P97_11255 [XXE56688.1]; J3P97_02335 [XXE55054.1]; J3P97_14830 [XXE52257.1]
GTnc+GT2 (1): J3P97_11315 [XXE57235.1]
PL5 (1): J3P97_04780 [XXE57163.1]
PL7 (3): J3P97_25200 [XXE54196.1]; J3P97_25195 [XXE54195.1]; J3P97_10060 [XXE56482.1]
CE4 (1): J3P97_07090 (PuuE) [XXE55940.1]
CE4+GH153 (1): J3P97_00715 (PgaB) [XXE54748.1]
CE9 (1): J3P97_05025 (NagA) [XXE55550.1]
CE11 (1): J3P97_04690 [XXE55488.1]
AA10 (1): J3P97_24910 [XXE54141.1]
CBM48+GH13 (3): J3P97_16920 (GlgB) [XXE52648.1]; J3P97_15145 (TreZ) [XXE52319.1]; J3P97_15165 (GlgX) [XXE52323.1]
CBM50 (4): J3P97_01335 (LysM) [XXE54862.1]; J3P97_21150 [XXE53441.1]; J3P97_02540 [XXE57140.1]; J3P97_26970 [XXE54537.1]

The entry described above is Pseudomonas sp. R1-15.